Pathway: Pancreatic secretion - Manis javanica (Malayan pangolin)
KEGG pathway mjv04972
Organism: Manis javanica (Malayan pangolin) (Eukaryotes > Animals > Mammals > Pholidota)
Projected from a reference pathway through KEGG orthologs, so not all of it need apply to this organism.
Class: Organismal Systems > Digestive system

[Interactions and regulation (reference wiring, genes placed by orthology)]
Acetylcholine activates CHRM3.
CHRM3 activates 108397041 [GNAQ].
108397041 [GNAQ] activates PLCB1 group (PLCB1, PLCB4, PLCB2, PLCB3).
PLCB1 group activates Diacylglycerol and D-myo-Inositol 1,4,5-trisphosphate.
Diacylglycerol activates PRKCA/PRKCB/PRKCG.
D-myo-Inositol 1,4,5-trisphosphate activates ITPR1/ITPR2/ITPR3.
CCK is linked to CCKAR (relation type not given).
CCKAR activates 108397041 [GNAQ].
CCKAR indirectly activates CD38/BST1.
CD38/BST1 activates Cyclic ADP-ribose and Nicotinic acid adenine dinucleotide phosphate.
Cyclic ADP-ribose activates RYR2.
Nicotinic acid adenine dinucleotide phosphate activates TPCN2.
Calcium cation acts indirectly on KCNQ1.
Calcium cation activates CLCA2/108410068 [CLCA1]/108410065 [CLCA3_4] and KCNMA1.
Calcium cation activates RYR2.
SCT is linked to SCTR (relation type not given).
SCTR activates 108406177 [GNAS]/108406179 [GNAS]/118970338 [GNAS].
108406177 [GNAS]/108406179 [GNAS]/118970338 [GNAS] activates ADCY1 group (ADCY1, ADCY2, ADCY3, ADCY4, ADCY5, ADCY6, ADCY7, ADCY8, ADCY9).
ADCY1 group activates 3',5'-Cyclic AMP.
3',5'-Cyclic AMP indirectly activates KCNMA1 and CFTR.

[Genes]
PLA2G3 (108386410): group 3 secretory phospholipase A2 isoform X1 [K01047; EC 3.1.1.4]
108387961: group XIIA secretory phospholipase A2-like [K01047; EC 3.1.1.4]
PLA2G12B (108394929): group XIIB secretory phospholipase A2-like protein isoform X1 [K01047; EC 3.1.1.4]
PLA2G12A (108397534): group XIIA secretory phospholipase A2 [K01047; EC 3.1.1.4]
PLA2G1B (108397693): phospholipase A2 [K01047; EC 3.1.1.4]
PLA2G2F (108398626): group IIF secretory phospholipase A2 isoform X1 [K01047; EC 3.1.1.4]
PLA2G2D (108398628): group IID secretory phospholipase A2 isoform X2 [K01047; EC 3.1.1.4]
PLA2G5 (108398633): secretory phospholipase A2 [K01047; EC 3.1.1.4]
PLA2G2C (108398634): putative inactive group IIC secretory phospholipase A2 [K01047; EC 3.1.1.4]
PLA2G2E (108406034): group IIE secretory phospholipase A2 isoform X2 [K01047; EC 3.1.1.4]
108405476: pancreatic alpha-amylase [K01176; EC 3.2.1.1]
CD38 (108408183): ADP-ribosyl cyclase/cyclic ADP-ribose hydrolase 1 isoform X2 [K01242; EC 3.2.2.6, 2.4.99.20]
CPB1 (108388604): carboxypeptidase B [K01291; EC 3.4.17.2]
CPA2 (108383741): carboxypeptidase A2 [K01298; EC 3.4.17.15]
CPB2 (108407588): carboxypeptidase B2 [K01300; EC 3.4.17.20]
108396172: chymotrypsinogen B-like [K01310; EC 3.4.21.1]
108396173: chymotrypsinogen 2 [K01310; EC 3.4.21.1]
108399279: trypsin [K01312; EC 3.4.21.4]
108403392: anionic trypsin [K01312; EC 3.4.21.4]
CELA3B (108391523): chymotrypsin-like elastase family member 3B [K01345; EC 3.4.21.70]
FXYD2 (108402725): sodium/potassium-transporting ATPase subunit gamma isoform X4 [K01538]
ATP1A1 (108390973): sodium/potassium-transporting ATPase subunit alpha-1 [K01539; EC 7.2.2.13]
ATP1A3 (108393642): sodium/potassium-transporting ATPase subunit alpha-3 isoform X1 [K01539; EC 7.2.2.13]
108402828: LOW QUALITY PROTEIN: sodium/potassium-transporting ATPase subunit alpha-4-like [K01539; EC 7.2.2.13]
108402834: sodium/potassium-transporting ATPase subunit alpha-2 [K01539; EC 7.2.2.13]
ATP1B4 (108396363): protein ATP1B4 isoform X1 [K01540]
ATP1B1 (108399443): sodium/potassium-transporting ATPase subunit beta-1 [K01540]
ATP1B2 (108404279): sodium/potassium-transporting ATPase subunit beta-2 isoform X1 [K01540]
PRKCA (108387768): protein kinase C alpha type isoform X2 [K02677; EC 2.7.11.13]
CHRM3 (108394983): muscarinic acetylcholine receptor M3 [K04131]
CCKAR (108399802): cholecystokinin receptor type A [K04194]
RAP1A (108395546): ras-related protein Rap-1A [K04353]
RAC1 (108407595): ras-related C3 botulinum toxin substrate 1 isoform X1 [K04392]
RHOA (108383250): transforming protein RhoA [K04513]
SCTR (108399366): secretin receptor isoform X1 [K04588]
108406177: guanine nucleotide-binding protein G(s) subunit alpha isoform X1 [K04632]
108406179: neuroendocrine secretory protein 55-like [K04632]
118970338: guanine nucleotide-binding protein G(s) subunit alpha isoforms XLas-like [K04632]
108397041: guanine nucleotide-binding protein G(q) subunit alpha [K04634]
KCNQ1 (108391332): potassium voltage-gated channel KQT-like subfamily member 1 [K04926]
KCNMA1 (108402086): potassium large conductance calcium-activated channel subfamily M alpha member 1 [K04936]
ITPR1 (108395952): inositol 1,4,5-trisphosphate-gated calcium channel ITPR1 [K04958]
ITPR2 (108403293): inositol 1,4,5-trisphosphate-gated calcium channel ITPR2 isoform X1 [K04959]
ITPR3 (108402938): inositol 1,4,5-trisphosphate-gated calcium channel ITPR3 isoform X2 [K04960]
RYR2 (108401977): ryanodine receptor 2 isoform X1 [K04962]
TRPC1 (108395859): short transient receptor potential channel 1 isoform X1 [K04964]
108410068: calcium-activated chloride channel regulator 1 [K05027]
CLCA2 (108410064): calcium-activated chloride channel regulator 2 [K05028]
108410065: calcium-activated chloride channel regulator 3/4 [K05030]
CFTR (108387496): cystic fibrosis transmembrane conductance regulator isoform X1 [K05031; EC 5.6.1.6]
CCK (108405053): cholecystokinin [K05226]
SCT (108408632): secretin isoform X2 [K05263]
SLC9A1 (108383513): sodium/hydrogen exchanger 1 isoform X1 [K05742]
ATP2B3 (108383479): plasma membrane calcium-transporting ATPase 3 isoform X1 [K05850; EC 7.2.2.10]
ATP2B1 (108398426): plasma membrane calcium-transporting ATPase 1 isoform X1 [K05850; EC 7.2.2.10]
ATP2B2 (108408139): plasma membrane calcium-transporting ATPase 2 isoform X1 [K05850; EC 7.2.2.10]
ATP2B4 (108409522): plasma membrane calcium-transporting ATPase 4 isoform X1 [K05850; EC 7.2.2.10]
ATP2A1 (108385494): sarcoplasmic/endoplasmic reticulum calcium ATPase 1 isoform X1 [K05853; EC 7.2.2.10]
ATP2A2 (108400537): sarcoplasmic/endoplasmic reticulum calcium ATPase 2 [K05853; EC 7.2.2.10]
ATP2A3 (108404162): sarcoplasmic/endoplasmic reticulum calcium ATPase 3 isoform X1 [K05853; EC 7.2.2.10]
PLCB1 (108394257): 1-phosphatidylinositol 4,5-bisphosphate phosphodiesterase beta-1 isoform X5 [K05858; EC 3.1.4.11]
PLCB4 (108394259): 1-phosphatidylinositol 4,5-bisphosphate phosphodiesterase beta-4 isoform X1 [K05858; EC 3.1.4.11]
PLCB2 (108401653): 1-phosphatidylinositol 4,5-bisphosphate phosphodiesterase beta-2 isoform X1 [K05858; EC 3.1.4.11]
PLCB3 (108407569): 1-phosphatidylinositol 4,5-bisphosphate phosphodiesterase beta-3 [K05858; EC 3.1.4.11]
108392641: LOW QUALITY PROTEIN: ras-related protein Rap-1b-like [K07836]
RAP1B (108407356): ras-related protein Rap-1b [K07836]
RAB3D (108398993): ras-related protein Rab-3D [K07884]
RAB27B (108395140): ras-related protein Rab-27B [K07886]
RAB8A (108384584): ras-related protein Rab-8A isoform X1 [K07901]
RAB11A (108404546): ras-related protein Rab-11A [K07904]
ADCY1 (108403511): adenylate cyclase type 1 isoform X1 [K08041; EC 4.6.1.1]
ADCY2 (108409724): adenylate cyclase type 2 isoform X1 [K08042; EC 4.6.1.1]
ADCY3 (108397345): adenylate cyclase type 3 isoform X1 [K08043; EC 4.6.1.1]
ADCY4 (108410207): adenylate cyclase type 4 isoform X1 [K08044; EC 4.6.1.1]
ADCY5 (108396721): adenylate cyclase type 5 isoform X4 [K08045; EC 4.6.1.1]
ADCY6 (108383520): adenylate cyclase type 6 isoform X1 [K08046; EC 4.6.1.1]
ADCY7 (108407296): adenylate cyclase type 7 isoform X2 [K08047; EC 4.6.1.1]
ADCY8 (108397669): adenylate cyclase type 8 isoform X1 [K08048; EC 4.6.1.1]
ADCY9 (108388549): adenylate cyclase type 9 [K08049; EC 4.6.1.1]
CPA1 (108383744): carboxypeptidase A1 [K08779; EC 3.4.17.1]
CPA3 (108388612): LOW QUALITY PROTEIN: mast cell carboxypeptidase A [K08780; EC 3.4.17.1]
CTRL (108386443): chymotrypsin-like protease [K09632; EC 3.4.21.-]
SLC12A2 (108399131): solute carrier family 12 (sodium/potassium/chloride transporter), member 2 [K10951]
CEL (108388218): bile salt-activated lipase [K12298; EC 3.1.1.3, 3.1.1.13]
SLC4A4 (108394226): electrogenic sodium bicarbonate cotransporter 1 isoform X1 [K13575]
SLC4A2 (108391843): anion exchange protein 2 isoform X1 [K13855]
PNLIP (108406332): pancreatic triacylglycerol lipase [K14073; EC 3.1.1.3]
PNLIPRP1 (108406334): inactive pancreatic lipase-related protein 1 [K14074; EC 3.1.1.3]
108406333: pancreatic lipase-related protein 2-like [K14075; EC 3.1.1.3]
TPCN2 (108385313): two pore channel protein 2 isoform X1 [K14077]
SLC26A3 (108398226): chloride anion exchanger isoform X1 [K14078]
BST1 (108403411): ADP-ribosyl cyclase/cyclic ADP-ribose hydrolase 2 [K18152; EC 3.2.2.6, 2.4.99.20]
CA2 (108401866): carbonic anhydrase 2 [K18245; EC 4.2.1.1]
PRKCB (108385666): protein kinase C beta type isoform X1 [K19662; EC 2.7.11.13]
PRKCG (108395733): protein kinase C gamma type [K19663; EC 2.7.11.13]
